Nitrate reduction (assimilation) in Segetibacter aerophilus

Class: Nitrogen metabolism. Proteins placed by automatic annotation (unreviewed entries).

Other members. Genes: nirB (SAE01_34310, A0A512BGC9)
